# Tryptophan metabolism - Parasteatoda tepidariorum (common house spider)
KEGG pathway ptep00380
Organism: Parasteatoda tepidariorum (common house spider) (Eukaryotes > Animals > other Arthropods > Chelicerates)
The steps and any description are KEGG's general ones. This genome's genes are matched to them by orthology.
Class: Metabolism > Amino acid metabolism

## Tryptophan metabolism, tryptophan => kynurenine => 2-aminomuconate (module M00038, partly present)
1. L-Tryptophan => L-Formylkynurenine. L-Tryptophan + Oxygen <=> L-Formylkynurenine (R00678, EC 1.13.11.11). Catalysed by tryptophan 2,3-dioxygenase: v (107455671).
2. L-Formylkynurenine => L-Kynurenine. Reaction R01959. No gene is listed for this step.
3. L-Kynurenine => 3-Hydroxy-L-kynurenine. L-Kynurenine + Oxygen + NADPH + H+ <=> 3-Hydroxy-L-kynurenine + NADP+ + H2O (R01960, EC 1.14.13.9). Catalysed by kynurenine 3-monooxygenase: cn (107440693).
4. 3-Hydroxy-L-kynurenine => 3-Hydroxyanthranilate. 3-Hydroxy-L-kynurenine + H2O <=> 3-Hydroxyanthranilate + L-Alanine (R02668, EC 3.7.1.3). Catalysed by kynureninase: 107455068.
5. 3-Hydroxyanthranilate => 2-Amino-3-carboxymuconate semialdehyde. 3-Hydroxyanthranilate + Oxygen <=> 2-Amino-3-carboxymuconate semialdehyde (R02665, EC 1.13.11.6). Catalysed by 3-hydroxyanthranilate 3,4-dioxygenase: 107441869.
6. 2-Amino-3-carboxymuconate semialdehyde => 2-Aminomuconate semialdehyde. 2-Amino-3-carboxymuconate semialdehyde <=> 2-Aminomuconate semialdehyde + CO2 (R04323, EC 4.1.1.45). Catalysed by aminocarboxymuconate-semialdehyde decarboxylase: 107442087.
7. 2-Aminomuconate semialdehyde => 2-Aminomuconate. 2-Aminomuconate semialdehyde + NAD+ + H2O <=> 2-Aminomuconate + H+ + NADH (R03889, EC 1.2.1.32). Catalysed by aminomuconate-semialdehyde dehydrogenase: 107449135.

## Melatonin biosynthesis, animals, tryptophan => serotonin => melatonin (module M00037, partly present)
1. L-Tryptophan => 5-Hydroxy-L-tryptophan. Tetrahydrobiopterin + L-Tryptophan + Oxygen <=> 5-Hydroxy-L-tryptophan + Dihydrobiopterin + H2O (R01814, EC 1.14.16.4). Catalysed by tryptophan 5-monooxygenase: 107448718.
2. 5-Hydroxy-L-tryptophan => Serotonin. 5-Hydroxy-L-tryptophan <=> Serotonin + CO2 (R02701, EC 4.1.1.28). Catalysed by aromatic-L-amino-acid/L-tryptophan decarboxylase: Ddc (107451419).
3. Serotonin => N-Acetylserotonin. Reaction R02911. No gene is listed for this step.
4. N-Acetylserotonin => Melatonin. Reaction R03130. No gene is listed for this step.

## Further reactions
* L-Tryptophan => Tryptamine. L-Tryptophan <=> Tryptamine + CO2 (R00685, EC 4.1.1.105, 4.1.1.28). Catalysed by aromatic-L-amino-acid/L-tryptophan decarboxylase: Ddc.
* 3-Hydroxyanthranilate => Cinnavalininate. 2 3-Hydroxyanthranilate + 4 Oxygen <=> Cinnavalininate + 2 Superoxide + 2 Hydrogen peroxide + 2 H+ (R02670, EC 1.11.1.6). Catalysed by catalase: Cat (107457466).
* Indole-3-acetaldehyde => Indole-3-acetate. Indole-3-acetaldehyde + NAD+ + H2O <=> Indole-3-acetate + NADH + H+ (R02678, EC 1.2.1.3). Catalysed by aldehyde dehydrogenase (NAD+): 107442960, 107444345, 107448802, 107450259, 110282501; aldehyde dehydrogenase family 9 member A1: 107456012; aldehyde dehydrogenase family 7 member A1: Aldh7A1 (107453898).
* L-Formylkynurenine => Formylanthranilate. L-Formylkynurenine + H2O <=> Formylanthranilate + L-Alanine (R03936, EC 3.7.1.3). Catalysed by kynureninase: 107455068.
* L-Kynurenine => Anthranilate. L-Kynurenine + H2O <=> Anthranilate + L-Alanine (R00987, EC 3.7.1.3). Catalysed by kynureninase: 107455068.
* L-Kynurenine => 4-(2-Aminophenyl)-2,4-dioxobutanoate. L-Kynurenine + 2-Oxoglutarate <=> 4-(2-Aminophenyl)-2,4-dioxobutanoate + L-Glutamate (R01956, EC 2.6.1.7). Catalysed by kynurenine---oxoglutarate transaminase / cysteine-S-conjugate beta-lyase / glutamine---phenylpyruvate transaminase: Kyat (107438209).
* 3-Hydroxy-L-kynurenine => 4-(2-Amino-3-hydroxyphenyl)-2,4-dioxobutanoate. 3-Hydroxy-L-kynurenine + 2-Oxoglutarate <=> 4-(2-Amino-3-hydroxyphenyl)-2,4-dioxobutanoate + L-Glutamate (R04171, EC 2.6.1.7). Catalysed by kynurenine---oxoglutarate transaminase / cysteine-S-conjugate beta-lyase / glutamine---phenylpyruvate transaminase: Kyat.
* 3-Hydroxykynurenamine => 4,8-Dihydroxyquinoline. 3-Hydroxykynurenamine + Oxygen <=> 4,8-Dihydroxyquinoline + Ammonia + Hydrogen peroxide (R04907, EC 1.4.3.4). Catalysed by monoamine oxidase: 107443357, 107456150, 107456157, 107456158, 107456161, 107456167, 139426651.
* 2-Oxoadipate => Glutaryl-CoA. 2-Oxoadipate + CoA + NAD+ <=> Glutaryl-CoA + CO2 + NADH + H+ (R01933, EC 1.2.1.-). Catalysed by dihydrolipoyl dehydrogenase: 107457298; 2-oxoglutarate dehydrogenase E2 component (dihydrolipoamide succinyltransferase): 107453761; 2-oxoadipate dehydrogenase E1 component: 107447474.
* Glutaryl-CoA => Crotonoyl-CoA. Glutaryl-CoA + Electron-transferring flavoprotein <=> Crotonoyl-CoA + Reduced electron-transferring flavoprotein + CO2 (R02488, EC 1.3.8.6). Catalysed by glutaryl-CoA dehydrogenase: 107441985.
* Crotonoyl-CoA => (S)-3-Hydroxybutanoyl-CoA. (S)-3-Hydroxybutanoyl-CoA <=> Crotonoyl-CoA + H2O (R03026, EC 4.2.1.17). Catalysed by enoyl-CoA hydratase: 107457312; enoyl-CoA hydratase / long-chain 3-hydroxyacyl-CoA dehydrogenase: Mtpalpha (107437387), 107437388.
* (S)-3-Hydroxybutanoyl-CoA => Acetoacetyl-CoA. (S)-3-Hydroxybutanoyl-CoA + NAD+ <=> Acetoacetyl-CoA + NADH + H+ (R01975, EC 1.1.1.35). Catalysed by 3-hydroxyacyl-CoA dehydrogenase: 107445456.
* Acetoacetyl-CoA => Acetyl-CoA. 2 Acetyl-CoA <=> CoA + Acetoacetyl-CoA (R00238, EC 2.3.1.9). Catalysed by acetyl-CoA C-acetyltransferase: Acat1 (107446529), 107456266.
* 5-Hydroxykynurenine => 5-Hydroxykynurenamine. 5-Hydroxykynurenamine + CO2 <=> 5-Hydroxykynurenine (R04909, EC 4.1.1.28). Catalysed by aromatic-L-amino-acid/L-tryptophan decarboxylase: Ddc.
* 5-Hydroxykynurenamine => 4,6-Dihydroxyquinoline. 5-Hydroxykynurenamine + H2O + Oxygen <=> 4,6-Dihydroxyquinoline + Ammonia + Hydrogen peroxide + H2O (R04908, EC 1.4.3.4). Catalysed by monoamine oxidase: 107443357, 107456150, 107456157, 107456158, 107456161, 107456167, 139426651.
* Serotonin => 5-Hydroxyindoleacetaldehyde. Serotonin + H2O + Oxygen <=> 5-Hydroxyindoleacetaldehyde + Ammonia + Hydrogen peroxide (R02908, EC 1.4.3.4). Catalysed by monoamine oxidase: 107443357, 107456150, 107456157, 107456158, 107456161, 107456167, 139426651.
* 5-Hydroxyindoleacetaldehyde => 5-Hydroxyindoleacetate. 5-Hydroxyindoleacetaldehyde + NAD+ + H2O <=> 5-Hydroxyindoleacetate + H+ + NADH (R04903, EC 1.2.1.3). Catalysed by aldehyde dehydrogenase (NAD+): 107442960, 107444345, 107448802, 107450259, 110282501; aldehyde dehydrogenase family 9 member A1: 107456012; aldehyde dehydrogenase family 7 member A1: Aldh7A1.
* Tryptamine => Indole-3-acetaldehyde. Tryptamine + H2O + Oxygen <=> Indole-3-acetaldehyde + Ammonia + Hydrogen peroxide (R02173, EC 1.4.3.4). Catalysed by monoamine oxidase: 107443357, 107456150, 107456157, 107456158, 107456161, 107456167, 139426651.
